MapMan bin: Protein homeostasis > ubiquitin-proteasome system > ubiquitin-fold protein deconjugation > ubiquitin deconjugation > OTU deubiquitinase activities > deubiquitinase (OTU6-12)
Species: Olea europaea
Database: MapMan bin assignment (PLAZA 5.0)
Identifier: 19.2.3.1.2.5
Parent bin: Protein homeostasis > ubiquitin-proteasome system > ubiquitin-fold protein deconjugation > ubiquitin deconjugation > OTU deubiquitinase activities

Genes assigned to this bin (15):
- Oeu009376.1
- Oeu012374.1
- Oeu015083.1
- Oeu016979.1
- Oeu017452.1
- Oeu020824.1
- Oeu022923.1
- Oeu025152.2
- Oeu031468.1
- Oeu037046.1
- Oeu045572.1
- Oeu046634.1
- Oeu047715.1
- Oeu049263.1
- Oeu050342.1
